EMBL GEMs Paracoccus chinensis CGMCC 1 7655: Histidine metabolism
Organism: Paracoccus chinensis CGMCC 1 7655
16 reactions and 19 genes.
The model file names no subsystems; reactions are grouped by the subsystem or pathway that their identifiers have in BiGG, VMH, KEGG or MetaCyc, so a group may be only a fragment of its pathway.

- ATP + Alpha-D-Ribose 5-phosphate ⇌ AMP + H+ + 5-Phospho-alpha-D-ribose 1-diphosphate in the cytosol. Phosphoribosylpyrophosphate synthetase (EC 2.7.6.1), encoded by WP_090754699.1.
- ATP + 5-Phospho-alpha-D-ribose 1-diphosphate → Diphosphate + 1-(5-Phosphoribosyl)-ATP in the cytosol. ATP phosphoribosyltransferase (EC 2.4.2.17), encoded by WP_090753373.1.
- H2O + 1-(5-Phosphoribosyl)-ATP → H+ + Diphosphate + 1-(5-Phosphoribosyl)-AMP in the cytosol. Phosphoribosyl-ATP pyrophosphatase (EC 3.6.1.31), encoded by WP_090754373.1 or WP_090755369.1.
- H2O + 1-(5-Phosphoribosyl)-AMP → 1-(5-Phosphoribosyl)-5-[(5-phosphoribosylamino)methylideneamino]imidazole-4-carboxamide in the cytosol. Phosphoribosyl-AMP cyclohydrolase (EC 3.5.4.19), encoded by WP_090754373.1 or WP_090755369.1.
- 1-(5-Phosphoribosyl)-5-[(5-phosphoribosylamino)methylideneamino]imidazole-4-carboxamide ⇌ 5-[(5-phospho-1-deoxyribulos-1-ylamino)methylideneamino]-1-(5-phosphoribosyl)imidazole-4-carboxamide in the cytosol. 1-(5-phosphoribosyl)-5-[(5-phosphoribosylamino)methylideneamino)imidazole-4-carboxamide isomerase (EC 5.3.1.16), encoded by WP_090755801.1.
- L-Glutamine + 5-[(5-phospho-1-deoxyribulos-1-ylamino)methylideneamino]-1-(5-phosphoribosyl)imidazole-4-carboxamide → 5-Amino-1-(5-Phospho-D-ribosyl)imidazole-4-carboxamide + D-erythro-1-(Imidazol-4-yl)glycerol 3-phosphate + L-Glutamate + H+ in the cytosol. Imidazole-glycerol-3-phosphate synthase (EC 4.1.3.-), encoded by WP_090755367.1 or (WP_090755367.1 and WP_090757018.1).
- D-erythro-1-(Imidazol-4-yl)glycerol 3-phosphate → H2O + 3-(Imidazol-4-yl)-2-oxopropyl phosphate in the cytosol. Imidazoleglycerol-phosphate dehydratase (EC 4.2.1.19), encoded by WP_090757017.1.
- L-Glutamate + 3-(Imidazol-4-yl)-2-oxopropyl phosphate → 2-Oxoglutarate + L-Histidinol phosphate in the cytosol. Histidinol-phosphate transaminase (EC 2.6.1.9), encoded by WP_090753818.1 or WP_090757472.1.
- H2O + L-Histidinol phosphate → L-Histidinol + Phosphate in the cytosol. Histidinol-phosphatase (EC 3.1.3.15), encoded by WP_090754629.1.
- H2O + L-Histidinol + 2 NAD+ → 3 H+ + L-Histidine + 2 NADH in the cytosol. Histidinol dehydrogenase (EC 1.1.1.23), encoded by WP_090757003.1 or WP_090757021.1.
- L-Histidine → Ammonium + Urocanate in the cytosol. Histidase r (EC 4.3.1.3), encoded by WP_090757559.1.
- H2O + Urocanate → 4-Imidazolone-5-propanoate in the cytosol. Urocanase (EC 4.2.1.49), encoded by WP_090756624.1 or WP_090757131.1.
- H2O + 4-Imidazolone-5-propanoate → H+ + N-Formimidoyl-L-glutamate in the cytosol. Imidazolonepropionase (EC 3.5.2.7), encoded by WP_090757561.1.
- H+ + H2O + N-Formimidoyl-L-glutamate → L-Glutamate + Formamide in the cytosol. Formimidoylglutamase (EC 3.5.3.8), no gene assigned.
- 2 H+ + H2O + N-Formimidoyl-L-glutamate → Ammonia + N-Formyl-L-glutamate in the cytosol. FORGLUIH (EC 3.5.3.13), encoded by WP_090757462.1.
- H2O + N-Formyl-L-glutamate → Formate + L-Glutamate + 2 H+ in the cytosol. N-Formyl-L-glutamate amidohydrolase (EC 3.5.1.68), encoded by WP_090757560.1.